Organism: Lysobacter enzymogenes M497-1, genome GCF_002355975.1 (Gammaproteobacteria); 14 of 15 orthologous groups of one pathway present.

- NuoB, NADH:ubiquinone oxidoreductase 20 kD subunit (chain B) or related Fe-S oxidoreductase (COG0377; EC 7.1.1.2): LEN_RS14215 (WP_096378843.1, 191 aa)
- NuoD, NADH:ubiquinone oxidoreductase 49 kD subunit (chain D) (COG0649; EC 7.1.1.2): LEN_RS14205 (WP_096383516.1, 429 aa)
- NuoK, NADH:ubiquinone oxidoreductase subunit 11 or 4L (chain K) (COG0713; EC 7.1.1.2): LEN_RS14170 (WP_057947334.1, 108 aa)
- NuoA, NADH:ubiquinone oxidoreductase subunit 3 (chain A) (COG0838; EC 7.1.1.2): LEN_RS14220 (WP_057947326.1, 118 aa)
- NuoJ, NADH:ubiquinone oxidoreductase subunit 6 (chain J) (COG0839; EC 7.1.1.2): LEN_RS14175 (WP_074866904.1, 213 aa)
- NuoC, NADH:ubiquinone oxidoreductase 27 kD subunit (chain C) (COG0852; EC 7.1.1.2): LEN_RS14210 (WP_096378842.1, 244 aa)
- NuoH, NADH:ubiquinone oxidoreductase subunit 1 (chain H) (COG1005; EC 7.1.1.2): LEN_RS14185 (WP_096378839.1, 352 aa)
- NuoN, NADH:ubiquinone oxidoreductase subunit 2 (chain N) (COG1007; EC 7.1.1.2): LEN_RS14155 (WP_232518300.1, 481 aa)
- NuoM, NADH:ubiquinone oxidoreductase subunit 4 (chain M) (COG1008; EC 7.1.1.2): LEN_RS14160 (WP_096378837.1, 504 aa)
- NuoL, Membrane H+-translocase/NADH:ubiquinone oxidoreductase subunit 5 (chain L)/Multisubunit Na+/H+ antiporter, MnhA subunit (COG1009; EC 7.1.1.2): LEN_RS14165 (WP_096378838.1, 717 aa)
- NuoG, NADH dehydrogenase/NADH:ubiquinone oxidoreductase 75 kD subunit (chain G) (COG1034; EC 7.1.1.2): LEN_RS14190 (WP_096378840.1, 747 aa)
- NuoI, Formate hydrogenlyase subunit 6/NADH:ubiquinone oxidoreductase 23 kD subunit (chain I) (COG1143; EC 7.1.1.2): LEN_RS07880 (WP_074865699.1, 82 aa), LEN_RS14180 (WP_057947332.1, 162 aa)
- NuoF, NADH:ubiquinone oxidoreductase, NADH-binding 51 kD subunit (chain F) (COG1894; EC 7.1.1.2): LEN_RS14195 (WP_096378841.1, 456 aa)
- NuoE, NADH:ubiquinone oxidoreductase 24 kD subunit (chain E) (COG1905; EC 7.1.1.2): LEN_RS14200 (WP_074866912.1, 175 aa)
Not found in this genome: NDUFA12 (COG3761)

Pathway or system: NADH dehydrogenase.
